Organism: Monilinia fructicola. Proteins placed by automatic annotation (unreviewed entries).

Sub-pathway: D-ribose 5-phosphate from D-ribulose 5-phosphate (non-oxidative stage)
Step 1 of 1: ribose-5-phosphate isomerase (EC 5.3.1.6). Genes: EYC84_000320 (A0A5M9JQK8)
  aldehydo-D-ribose 5-phosphate = D-ribulose 5-phosphate [RHEA:14657]

Sub-pathway: D-glyceraldehyde 3-phosphate and beta-D-fructose 6-phosphate from D-ribose 5-phosphate and D-xylulose 5-phosphate (non-oxidative stage)
Step 2 of 3: transaldolase (EC 2.2.1.2). Genes: EYC84_000935 (A0A5M9JIJ1), EYC84_003002 (A0A5M9JUU7)
  D-sedoheptulose 7-phosphate + D-glyceraldehyde 3-phosphate = D-erythrose 4-phosphate + beta-D-fructose 6-phosphate [RHEA:17053]

Sub-pathway: D-ribulose 5-phosphate from D-glucose 6-phosphate (oxidative stage)
Step 1 of 3: glucose-6-phosphate dehydrogenase (NADP(+)) (EC 1.1.1.49); glucose-6-phosphate dehydrogenase [NAD(P)(+)] (EC 1.1.1.363). Genes: EYC84_007217 (A0A5M9K9P0)
  D-glucose 6-phosphate + NADP(+) = 6-phospho-D-glucono-1,5-lactone + NADPH + H(+) [RHEA:15841]
Step 3 of 3: phosphogluconate dehydrogenase (NADP(+)-dependent, decarboxylating) (EC 1.1.1.44). Genes: EYC84_005664 (A0A5M9JX88), EYC84_006015 (A0A5M9K346)
  6-phospho-D-gluconate + NADP(+) = D-ribulose 5-phosphate + CO2 + NADPH [RHEA:10116]

Sub-pathway: D-xylulose 5-phosphate from D-ribulose 5-phosphate (non-oxidative stage)
Step 1 of 1: ribulose-phosphate 3-epimerase (EC 5.1.3.1). Genes: EYC84_005134 (A0A5M9JY27)
  D-ribulose 5-phosphate = D-xylulose 5-phosphate [RHEA:13677]

Pathway: pentose phosphate pathway (carbohydrate degradation) in Monilinia fructicola.
